A KEGG organism pathway
Organism: Shewanella psychropiezotolerans (Prokaryotes > Bacteria > other Gammaproteobacteria > Shewanella)
Genes are placed on KEGG's reference pathway by orthology. The organism may not use every step.
Only part of this genome's gene assignments is listed here.

Reactions
  Succinate + Quinone => Fumarate + Hydroquinone. Quinone + Succinate <=> Hydroquinone + Fumarate (R02164, EC 1.3.5.1). Catalysed by succinate dehydrogenase flavoprotein subunit: FM037_24980; succinate dehydrogenase flavoprotein subunit: sdhA (FM037_17795); succinate dehydrogenase iron-sulfur subunit: FM037_17790; succinate dehydrogenase cytochrome b subunit: sdhC (FM037_17805); succinate dehydrogenase membrane anchor subunit: sdhD (FM037_17800); succinate dehydrogenase iron-sulfur subunit: FM037_24975; succinate dehydrogenase subunit C: FM037_24985, FM037_24990.
  Ubiquinone + NADH + H+ => Ubiquinol + NAD+. Ubiquinone + NADH + H+ + 4 H+ <=> Ubiquinol + NAD+ + 4 H+ (R11945, EC 7.1.1.2). Catalysed by NADH-quinone oxidoreductase subunit A: FM037_10830; NADH-quinone oxidoreductase subunit B: FM037_10825; NADH-quinone oxidoreductase subunit F: nuoF (FM037_10810); NADH-quinone oxidoreductase subunit G: nuoG (FM037_10805); NADH-quinone oxidoreductase subunit H: nuoH (FM037_10800); NADH-quinone oxidoreductase subunit I: nuoI (FM037_10795); NADH-quinone oxidoreductase subunit K: nuoK (FM037_10785); NADH-quinone oxidoreductase subunit L: nuoL (FM037_10780); NADH-quinone oxidoreductase subunit M: FM037_10775; NADH-quinone oxidoreductase subunit N: FM037_10770; NADH-quinone oxidoreductase subunit C/D: nuoC (FM037_10820).

Other genes on the map
  ccoN (FM037_14315): cytochrome-c oxidase, cbb3-type subunit I [K00404; EC 7.1.1.9]
  ccoP (FM037_14300): cytochrome c oxidase cbb3-type subunit III [K00406]
  petA (FM037_03690): ubiquinol-cytochrome c reductase iron-sulfur subunit [K00411; EC 7.1.1.8]
  cydX (FM037_04630): cytochrome bd-I oxidase subunit CydX [K00424; EC 7.1.1.7]
  cydX (FM037_09405): cytochrome bd-I oxidase subunit CydX [K00424; EC 7.1.1.7]
  FM037_09395: cytochrome bd-I ubiquinol oxidase subunit CydA [K00425; EC 7.1.1.7]
  cydB (FM037_04635): cytochrome d ubiquinol oxidase subunit II [K00426; EC 7.1.1.7]
  cydB (FM037_09400): cytochrome d ubiquinol oxidase subunit II [K00426; EC 7.1.1.7]
  atpB (FM037_28155): F-type H+-transporting ATPase subunit a [K02108]
  atpF (FM037_28145): F-type H+-transporting ATPase subunit b [K02109]
  atpE (FM037_28150): F-type H+-transporting ATPase subunit c [K02110]
  atpA (FM037_28135): F0F1 ATP synthase subunit alpha [K02111; EC 7.1.2.2, 7.2.2.1]
  atpD (FM037_28125): F0F1 ATP synthase subunit beta [K02112; EC 7.1.2.2, 7.2.2.1]
  atpH (FM037_28140): F-type H+-transporting ATPase subunit delta [K02113]
  atpC (FM037_28120): F-type H+-transporting ATPase subunit epsilon [K02114]
  atpG (FM037_28130): F-type H+-transporting ATPase subunit gamma [K02115]
  FM037_01015: protoheme IX farnesyltransferase [K02257; EC 2.5.1.141]
  FM037_28065: protoheme IX farnesyltransferase [K02257; EC 2.5.1.141]
  FM037_01020: heme A synthase [K02259; EC 1.17.99.9]
  ctaD (FM037_01050): cytochrome c oxidase subunit I [K02274; EC 7.1.1.9]
  coxB (FM037_01055): cytochrome c oxidase subunit II [K02275; EC 7.1.1.9]
  FM037_28200: c-type cytochrome [K02275; EC 7.1.1.9]
  FM037_01040: cytochrome c oxidase subunit 3 [K02276; EC 7.1.1.9]
  FM037_28210: cytochrome oxidase subunit III [K02276; EC 7.1.1.9]
  FM037_28215: bb3-type cytochrome oxidase subunit IV [K02276; EC 7.1.1.9]
  FM037_28220: cytochrome C oxidase subunit IV [K02277; EC 7.1.1.9]
  cyoA (FM037_28085): ubiquinol oxidase subunit II [K02297; EC 7.1.1.3]
  cyoB (FM037_28080): cytochrome o ubiquinol oxidase subunit I [K02298; EC 7.1.1.3]
  cyoC (FM037_28075): cytochrome o ubiquinol oxidase subunit III [K02299]
  cyoD (FM037_28070): cytochrome o ubiquinol oxidase subunit IV [K02300]
  FM037_16125: NAD(P)\/FAD-dependent oxidoreductase [K03885; EC 1.6.5.9]
  FM037_14510: manganese-dependent inorganic pyrophosphatase [K15986; EC 3.6.1.1]

The pathway described above: Oxidative phosphorylation - Shewanella psychropiezotolerans
KEGG pathway spsh00190
Class: Metabolism > Energy metabolism

Modules complete in this genome
  Cytochrome c oxidase, cbb3-type (M00156)
  Cytochrome bd ubiquinol oxidase (M00153)
  Succinate dehydrogenase, prokaryotes (M00149)
  Cytochrome bc1 complex respiratory unit (M00151)
  Cytochrome c oxidase, prokaryotes (M00155)
  Cytochrome o ubiquinol oxidase (M00417)
  F-type ATPase, prokaryotes and chloroplasts (M00157)
